Organism: Vigna angularis
Source: PlantRegMap
Method: promoter scan with the factor's binding motif, no further support

Genes with the motif in their promoter (145):
Vang0112s00390, Vang11g00560, Vang11g09860, Vang04g14180, Vang01g12400, Vang01g08880, Vang0045ss01080, Vang0032ss00430, Vang0021ss00070, Vang0370s00060, Vang0022ss00120, Vang0005s01300, Vang07g07980, Vang0039ss01570, Vang0256s00130, Vang04g16810, Vang02g05900, Vang0997s00030, Vang10g06360, Vang0022ss02330, Vang01g18520, Vang0017s01150, Vang06g24500, Vang09g00480, Vang09g07060,
Vang0041s00280, Vang02g09610, Vang0552s00030, Vang0039ss01680, Vang02g06320, Vang0155s00290, Vang0268s00170, Vang06g14480, Vang06g15750, Vang0380s00160, Vang06g22730, Vang11g05530, Vang10g00090, Vang02g13980, Vang0300s00060, Vang03g15440, Vang0002ss02030, Vang0867s00020, Vang10g03770, Vang1150s00010, Vang0057ss02390, Vang11g04150, Vang06g12440, Vang0689s00030, Vang0022ss03390,
Vang07g02190, Vang11g18900, Vang10g04480, Vang04g12260, Vang04g04030, Vang08g00470, Vang0351s00040, Vang0039ss01630, Vang11g11570, Vang0021ss02420, Vang11g06790, Vang03g09380, Vang0228s00290, Vang04g10040, Vang09g05430, Vang06g14600, Vang0057ss00280, Vang03g09030, Vang0045ss00310, Vang0380s00110, Vang03g05000, Vang06g22900, Vang0625s00040, Vang03g06670, Vang03g01280,
Vang0057ss00190, Vang0286s00030, Vang06g00910, Vang11g07050, Vang0004ss00520, Vang0022ss04270, Vang08g04230, Vang0063ss01140, Vang03g16310, Vang03g06880, Vang06g14030, Vang11g11620, Vang01g01830, Vang0197s00180, Vang01g16460, Vang03g12190, Vang03g09650, Vang06g09660, Vang02g07100, Vang0997s00010, Vang01g08060, Vang0010ss00620, Vang06g12860, Vang0956s00040, Vang0184s00130,
Vang04g12250, Vang11g00360, Vang06g01950, Vang0625s00010, Vang01g02590, Vang11g00380, Vang01g02880, Vang01g00330, Vang0005s01600, Vang03g05800, Vang11g07390, Vang02g14720, Vang02g00880, Vang0351s00210, Vang0689s00040, Vang0090s00080, Vang01g12850, Vang0010ss03130, Vang01g08050, Vang01g10490, Vang06g21970, Vang11g14380, Vang07g03860, Vang02g12820, Vang09g08410,
Vang10g06370, Vang0021ss02770, Vang0919s00030, Vang06g06400, Vang10g06190, Vang06g17210, Vang0260s00090, Vang10g02490, Vang0058ss00590, Vang05g06480, Vang03g09520, Vang01g12430, Vang09g04810, Vang04g08210, Vang06g24910, Vang03g02260, Vang0045ss01790, Vang09g08270, Vang09g00830, Vang1810s00010

Regulon: Vang11g08290 targets
